Receptor: ackr3b
Organism: Danio rerio

Ligands in cell-cell communication lists:
1. cxcl12a: listed by CellChatDB, ConnectomeDB2025; CXCL signalling; secreted signaling; KEGG: mmu04060; inferred from the human pair; PMID 16107333, 16940167, 20956518
2. mif: listed by CellChatDB, ConnectomeDB2025; MIF signalling; secreted signaling; inferred from the human pair; PMID 26175090, 26139098
3. cxcl11.1 (C-X-C motif chemokine 11-1): listed by ConnectomeDB2025; inferred from the human pair; PMID 16940167, 27875312, 29180449
4. cxcl12b: listed by CellChatDB; CXCL signalling; secreted signaling; KEGG: mmu04060
5. pdyn: listed by ConnectomeDB2025; inferred from the human pair; PMID 32561830